A KEGG organism pathway
Organism: Neomoorella thermoacetica DSM 2955 (Prokaryotes > Bacteria > Clostridia > Neomoorella)
Genes are placed on KEGG's reference pathway by orthology. The organism may not use every step.

Reaction sequence 1 (genes listed for only part of it):
1) D-Glucose 1-phosphate => dTDP-glucose. Reaction R02328. No gene is listed for this step.
2) dTDP-glucose => dTDP-4-oxo-6-deoxy-D-glucose. dTDP-glucose <=> dTDP-4-oxo-6-deoxy-D-glucose + H2O (R06513, EC 4.2.1.46). Catalysed by dTDP-glucose 4,6-dehydratase: rfbB (MOTHA_c01750).
3) dTDP-4-oxo-6-deoxy-D-glucose <=> dTDP-4-dehydro-beta-L-rhamnose (R06514, EC 5.1.3.13). Catalysed by dTDP-4-dehydrorhamnose 3,5-epimerase: rfbC (MOTHA_c01770).
4) dTDP-4-dehydro-beta-L-rhamnose => dTDP-L-rhamnose. dTDP-L-rhamnose + NADP+ <=> dTDP-4-dehydro-beta-L-rhamnose + NADPH + H+ (R02777, EC 1.1.1.133). Catalysed by dTDP-4-dehydrorhamnose reductase: rmlD (MOTHA_c01760).

Further reactions:
  D-Glucose => D-Glucose 6-phosphate. ATP + D-Glucose <=> ADP + D-Glucose 6-phosphate (R00299, EC 2.7.1.2). Catalysed by glucokinase: glcK (MOTHA_c08720).

The pathway described above: Streptomycin biosynthesis - Neomoorella thermoacetica DSM 2955
KEGG pathway mthz00521
Class: Metabolism > Biosynthesis of other secondary metabolites

Streptomycin is an aminocyclitol-aminoglycoside antibiotic produced by Streptomyces griseus. Streptomycin consists of aminocyclitol (streptidine), 6-deoxyhexose (streptose), and N-methyl-L-glucosamine moieties, which are formed by independent biosynthetic pathways. All of the moieties are derived from D-glucose. The streptidine moiety is synthesized via myo-inositol, which is then oxidized at C-1 and transaminated to give scyllo-inosamine. After phosphorylation, the compound is transamidinated by arginine. The same procedure is repeated at the C-3 position. The streptose moiety is made from D-glucose via a dTDP-glucose pathway. The exact biosynthetic route for the N-methyl-L-glucosamine moiety is unknown, though the biosynthetic gene cluster have been proposed.
